L-lysine degradation via saccharopine pathway in Rhizobium subbaraonis

Class: Amino-acid degradation. Proteins placed by automatic annotation (unreviewed entries).

Sub-pathway: glutaryl-CoA from L-lysine
Step 6 of 6: dihydrolipoyllysine-residue succinyltransferase (EC 2.3.1.61). Genes: SAMN05892877_111108 (A0A285UNJ0)
  N(6)-[(R)-dihydrolipoyl]-L-lysyl-[protein] + succinyl-CoA = N(6)-[(R)-S(8)-succinyldihydrolipoyl]-L-lysyl-[protein] + CoA [RHEA:15213]
